LOC_Os01g66270 targets (part 7 of 9)
Oryza sativa Japonica Group, PlantRegMap

Genes with the motif in their promoter, continued:
LOC_Os08g06490, LOC_Os08g06500, LOC_Os08g06520, LOC_Os08g06560, LOC_Os08g06600, LOC_Os08g06630, LOC_Os08g06690, LOC_Os08g06700, LOC_Os08g06770, LOC_Os08g06790, LOC_Os08g06810, LOC_Os08g06830, LOC_Os08g06840, LOC_Os08g06870, LOC_Os08g06880, LOC_Os08g06885, LOC_Os08g06890, LOC_Os08g07000, LOC_Os08g07020, LOC_Os08g07050, LOC_Os08g07170, LOC_Os08g07300, LOC_Os08g07320, LOC_Os08g07450, LOC_Os08g07480,
LOC_Os08g07490, LOC_Os08g07510, LOC_Os08g07520, LOC_Os08g07530, LOC_Os08g07620, LOC_Os08g07640, LOC_Os08g07660, LOC_Os08g07830, LOC_Os08g07840, LOC_Os08g07850, LOC_Os08g07860, LOC_Os08g07930, LOC_Os08g08040, LOC_Os08g08050, LOC_Os08g08060, LOC_Os08g08080, LOC_Os08g08150, LOC_Os08g08160, LOC_Os08g08170, LOC_Os08g08205, LOC_Os08g08220, LOC_Os08g08230, LOC_Os08g08260, LOC_Os08g08310, LOC_Os08g08380,
LOC_Os08g08400, LOC_Os08g08420, LOC_Os08g08440, LOC_Os08g08500, LOC_Os08g08530, LOC_Os08g08570, LOC_Os08g08630, LOC_Os08g08655, LOC_Os08g08740, LOC_Os08g08780, LOC_Os08g08830, LOC_Os08g08860, LOC_Os08g08890, LOC_Os08g08910, LOC_Os08g08950, LOC_Os08g09100, LOC_Os08g09160, LOC_Os08g09170, LOC_Os08g09180, LOC_Os08g09200, LOC_Os08g09220, LOC_Os08g09320, LOC_Os08g09350, LOC_Os08g09360, LOC_Os08g09370,
LOC_Os08g09400, LOC_Os08g09420, LOC_Os08g09480, LOC_Os08g09640, LOC_Os08g09650, LOC_Os08g09680, LOC_Os08g09715, LOC_Os08g09820, LOC_Os08g09900, LOC_Os08g09930, LOC_Os08g09970, LOC_Os08g10000, LOC_Os08g10010, LOC_Os08g10050, LOC_Os08g10100, LOC_Os08g10140, LOC_Os08g10150, LOC_Os08g10240, LOC_Os08g10244, LOC_Os08g10250, LOC_Os08g10280, LOC_Os08g10360, LOC_Os08g10380, LOC_Os08g10400, LOC_Os08g10470,
LOC_Os08g10500, LOC_Os08g10520, LOC_Os08g10560, LOC_Os08g10620, LOC_Os08g10630, LOC_Os08g10649, LOC_Os08g10700, LOC_Os08g10730, LOC_Os08g10740, LOC_Os08g10780, LOC_Os08g10790, LOC_Os08g10890, LOC_Os08g10930, LOC_Os08g10950, LOC_Os08g11040, LOC_Os08g11050, LOC_Os08g11060, LOC_Os08g11100, LOC_Os08g11120, LOC_Os08g11130, LOC_Os08g11170, LOC_Os08g11240, LOC_Os08g11270, LOC_Os08g11310, LOC_Os08g11330,
LOC_Os08g11410, LOC_Os08g11510, LOC_Os08g11520, LOC_Os08g11590, LOC_Os08g11760, LOC_Os08g11810, LOC_Os08g11880, LOC_Os08g11890, LOC_Os08g11910, LOC_Os08g11920, LOC_Os08g11970, LOC_Os08g12040, LOC_Os08g12080, LOC_Os08g12180, LOC_Os08g12320, LOC_Os08g12330, LOC_Os08g12350, LOC_Os08g12400, LOC_Os08g12630, LOC_Os08g12670, LOC_Os08g12680, LOC_Os08g12750, LOC_Os08g12840, LOC_Os08g12960, LOC_Os08g13000,
LOC_Os08g13030, LOC_Os08g13060, LOC_Os08g13070, LOC_Os08g13090, LOC_Os08g13170, LOC_Os08g13240, LOC_Os08g13250, LOC_Os08g13300, LOC_Os08g13380, LOC_Os08g13390, LOC_Os08g13480, LOC_Os08g13490, LOC_Os08g13530, LOC_Os08g13580, LOC_Os08g13600, LOC_Os08g13610, LOC_Os08g13650, LOC_Os08g13690, LOC_Os08g13710, LOC_Os08g13730, LOC_Os08g13740, LOC_Os08g13760, LOC_Os08g13770, LOC_Os08g13850, LOC_Os08g13860,
LOC_Os08g13900, LOC_Os08g13920, LOC_Os08g13980, LOC_Os08g13990, LOC_Os08g14020, LOC_Os08g14050, LOC_Os08g14190, LOC_Os08g14220, LOC_Os08g14250, LOC_Os08g14310, LOC_Os08g14360, LOC_Os08g14370, LOC_Os08g14390, LOC_Os08g14420, LOC_Os08g14480, LOC_Os08g14490, LOC_Os08g14540, LOC_Os08g14550, LOC_Os08g14640, LOC_Os08g14650, LOC_Os08g14760, LOC_Os08g14790, LOC_Os08g14900, LOC_Os08g14970, LOC_Os08g15000,
LOC_Os08g15070, LOC_Os08g15080, LOC_Os08g15090, LOC_Os08g15170, LOC_Os08g15204, LOC_Os08g15220, LOC_Os08g15330, LOC_Os08g15340, LOC_Os08g15370, LOC_Os08g15420, LOC_Os08g15430, LOC_Os08g15450, LOC_Os08g15490, LOC_Os08g15530, LOC_Os08g15600, LOC_Os08g15620, LOC_Os08g15830, LOC_Os08g15860, LOC_Os08g15920, LOC_Os08g15960, LOC_Os08g16020, LOC_Os08g16030, LOC_Os08g16050, LOC_Os08g16060, LOC_Os08g16130,
LOC_Os08g16150, LOC_Os08g16170, LOC_Os08g16350, LOC_Os08g16410, LOC_Os08g16420, LOC_Os08g16470, LOC_Os08g16570, LOC_Os08g16600, LOC_Os08g16610, LOC_Os08g16630, LOC_Os08g16670, LOC_Os08g16680, LOC_Os08g16700, LOC_Os08g16730, LOC_Os08g16740, LOC_Os08g16750, LOC_Os08g16780, LOC_Os08g16840, LOC_Os08g16850, LOC_Os08g16950, LOC_Os08g17050, LOC_Os08g17060, LOC_Os08g17080, LOC_Os08g17100, LOC_Os08g17110,
LOC_Os08g17130, LOC_Os08g17150, LOC_Os08g17170, LOC_Os08g17180, LOC_Os08g17220, LOC_Os08g17270, LOC_Os08g17320, LOC_Os08g17410, LOC_Os08g17430, LOC_Os08g17540, LOC_Os08g17610, LOC_Os08g17630, LOC_Os08g17640, LOC_Os08g17650, LOC_Os08g17655, LOC_Os08g17680, LOC_Os08g17770, LOC_Os08g17800, LOC_Os08g17830, LOC_Os08g17870, LOC_Os08g17900, LOC_Os08g17920, LOC_Os08g17950, LOC_Os08g17990, LOC_Os08g18030,
LOC_Os08g18044, LOC_Os08g18060, LOC_Os08g18079, LOC_Os08g18100, LOC_Os08g18140, LOC_Os08g18860, LOC_Os08g18900, LOC_Os08g18910, LOC_Os08g18950, LOC_Os08g18970, LOC_Os08g19000, LOC_Os08g19105, LOC_Os08g19110, LOC_Os08g19130, LOC_Os08g19140, LOC_Os08g19230, LOC_Os08g19300, LOC_Os08g19310, LOC_Os08g19320, LOC_Os08g19330, LOC_Os08g19550, LOC_Os08g19660, LOC_Os08g19730, LOC_Os08g19790, LOC_Os08g19810,
LOC_Os08g19820, LOC_Os08g19850, LOC_Os08g19880, LOC_Os08g19930, LOC_Os08g20010, LOC_Os08g20020, LOC_Os08g20100, LOC_Os08g20120, LOC_Os08g20300, LOC_Os08g20359, LOC_Os08g20379, LOC_Os08g20420, LOC_Os08g20440, LOC_Os08g20492, LOC_Os08g20544, LOC_Os08g20610, LOC_Os08g20630, LOC_Os08g20636, LOC_Os08g20644, LOC_Os08g20937, LOC_Os08g21180, LOC_Os08g21280, LOC_Os08g21330, LOC_Os08g21360, LOC_Os08g21370,
LOC_Os08g21450, LOC_Os08g21554, LOC_Os08g21710, LOC_Os08g21869, LOC_Os08g21920, LOC_Os08g21940, LOC_Os08g21990, LOC_Os08g22012, LOC_Os08g22018, LOC_Os08g22020, LOC_Os08g22036, LOC_Os08g22200, LOC_Os08g22284, LOC_Os08g22300, LOC_Os08g22354, LOC_Os08g22400, LOC_Os08g22510, LOC_Os08g22540, LOC_Os08g22550, LOC_Os08g22560, LOC_Os08g22600, LOC_Os08g22680, LOC_Os08g22790, LOC_Os08g22852, LOC_Os08g22930,
LOC_Os08g22950, LOC_Os08g22980, LOC_Os08g23030, LOC_Os08g23060, LOC_Os08g23090, LOC_Os08g23100, LOC_Os08g23110, LOC_Os08g23150, LOC_Os08g23160, LOC_Os08g23189, LOC_Os08g23220, LOC_Os08g23240, LOC_Os08g23260, LOC_Os08g23350, LOC_Os08g23370, LOC_Os08g23420, LOC_Os08g23460, LOC_Os08g23550, LOC_Os08g23580, LOC_Os08g23600, LOC_Os08g23670, LOC_Os08g23700, LOC_Os08g23730, LOC_Os08g23760, LOC_Os08g23780,
LOC_Os08g23820, LOC_Os08g23900, LOC_Os08g23910, LOC_Os08g23980, LOC_Os08g24030, LOC_Os08g24140, LOC_Os08g24150, LOC_Os08g24190, LOC_Os08g24210, LOC_Os08g24360, LOC_Os08g24370, LOC_Os08g24400, LOC_Os08g24500, LOC_Os08g24510, LOC_Os08g24550, LOC_Os08g24640, LOC_Os08g24650, LOC_Os08g24700, LOC_Os08g24730, LOC_Os08g24740, LOC_Os08g24760, LOC_Os08g24870, LOC_Os08g24920, LOC_Os08g25040, LOC_Os08g25060,
LOC_Os08g25080, LOC_Os08g25090, LOC_Os08g25100, LOC_Os08g25120, LOC_Os08g25290, LOC_Os08g25340, LOC_Os08g25350, LOC_Os08g25360, LOC_Os08g25380, LOC_Os08g25390, LOC_Os08g25430, LOC_Os08g25450, LOC_Os08g25460, LOC_Os08g25470, LOC_Os08g25480, LOC_Os08g25560, LOC_Os08g25624, LOC_Os08g25680, LOC_Os08g25700, LOC_Os08g25710, LOC_Os08g25760, LOC_Os08g25770, LOC_Os08g25830, LOC_Os08g25950, LOC_Os08g25970,
LOC_Os08g26030, LOC_Os08g26080, LOC_Os08g26160, LOC_Os08g26270, LOC_Os08g26280, LOC_Os08g26409, LOC_Os08g26460, LOC_Os08g26470, LOC_Os08g26490, LOC_Os08g26670, LOC_Os08g26680, LOC_Os08g26800, LOC_Os08g26810, LOC_Os08g26860, LOC_Os08g26890, LOC_Os08g26920, LOC_Os08g26960, LOC_Os08g27010, LOC_Os08g27060, LOC_Os08g27070, LOC_Os08g27100, LOC_Os08g27220, LOC_Os08g27230, LOC_Os08g27240, LOC_Os08g27250,
LOC_Os08g27260, LOC_Os08g27290, LOC_Os08g27330, LOC_Os08g27440, LOC_Os08g27470, LOC_Os08g27570, LOC_Os08g27630, LOC_Os08g27660, LOC_Os08g27676, LOC_Os08g27678, LOC_Os08g27710, LOC_Os08g27759, LOC_Os08g27950, LOC_Os08g27970, LOC_Os08g28030, LOC_Os08g28120, LOC_Os08g28180, LOC_Os08g28200, LOC_Os08g28300, LOC_Os08g28490, LOC_Os08g28510, LOC_Os08g28660, LOC_Os08g28690, LOC_Os08g28700, LOC_Os08g28710,
LOC_Os08g28730, LOC_Os08g28740, LOC_Os08g28750, LOC_Os08g28780, LOC_Os08g28810, LOC_Os08g28890, LOC_Os08g28980, LOC_Os08g29150, LOC_Os08g29310, LOC_Os08g29340, LOC_Os08g29370, LOC_Os08g29390, LOC_Os08g29430, LOC_Os08g29450, LOC_Os08g29510, LOC_Os08g29520, LOC_Os08g29560, LOC_Os08g29610, LOC_Os08g29650, LOC_Os08g29669, LOC_Os08g29690, LOC_Os08g29740, LOC_Os08g29750, LOC_Os08g29790, LOC_Os08g29900,
LOC_Os08g29950, LOC_Os08g30095, LOC_Os08g30150, LOC_Os08g30180, LOC_Os08g30210, LOC_Os08g30230, LOC_Os08g30240, LOC_Os08g30290, LOC_Os08g30430, LOC_Os08g30460, LOC_Os08g30560, LOC_Os08g30690, LOC_Os08g30810, LOC_Os08g30830, LOC_Os08g30850, LOC_Os08g30870, LOC_Os08g30910, LOC_Os08g30960, LOC_Os08g30980, LOC_Os08g31000, LOC_Os08g31070, LOC_Os08g31080, LOC_Os08g31110, LOC_Os08g31180, LOC_Os08g31190,
LOC_Os08g31200, LOC_Os08g31210, LOC_Os08g31260, LOC_Os08g31270, LOC_Os08g31300, LOC_Os08g31360, LOC_Os08g31390, LOC_Os08g31450, LOC_Os08g31460, LOC_Os08g31480, LOC_Os08g31520, LOC_Os08g31590, LOC_Os08g31660, LOC_Os08g31700, LOC_Os08g31730, LOC_Os08g31740, LOC_Os08g31769, LOC_Os08g31810, LOC_Os08g31814, LOC_Os08g31820, LOC_Os08g31860, LOC_Os08g31900, LOC_Os08g31930, LOC_Os08g31950, LOC_Os08g32060,
LOC_Os08g32090, LOC_Os08g32130, LOC_Os08g32200, LOC_Os08g32220, LOC_Os08g32260, LOC_Os08g32290, LOC_Os08g32310, LOC_Os08g32340, LOC_Os08g32350, LOC_Os08g32360, LOC_Os08g32370, LOC_Os08g32390, LOC_Os08g32400, LOC_Os08g32410, LOC_Os08g32420, LOC_Os08g32430, LOC_Os08g32510, LOC_Os08g32530, LOC_Os08g32540, LOC_Os08g32550, LOC_Os08g32560, LOC_Os08g32570, LOC_Os08g32600, LOC_Os08g32610, LOC_Os08g32680,
LOC_Os08g32690, LOC_Os08g32710, LOC_Os08g32730, LOC_Os08g32770, LOC_Os08g32820, LOC_Os08g32840, LOC_Os08g32870, LOC_Os08g32900, LOC_Os08g32920, LOC_Os08g32940, LOC_Os08g32990, LOC_Os08g33010, LOC_Os08g33100, LOC_Os08g33120, LOC_Os08g33140, LOC_Os08g33154, LOC_Os08g33170, LOC_Os08g33190, LOC_Os08g33200, LOC_Os08g33370, LOC_Os08g33400, LOC_Os08g33440, LOC_Os08g33460, LOC_Os08g33470, LOC_Os08g33530,
LOC_Os08g33540, LOC_Os08g33570, LOC_Os08g33620, LOC_Os08g33650, LOC_Os08g33700, LOC_Os08g33720, LOC_Os08g33740, LOC_Os08g33750, LOC_Os08g33850, LOC_Os08g33880, LOC_Os08g33900, LOC_Os08g33920, LOC_Os08g33940, LOC_Os08g33960, LOC_Os08g34040, LOC_Os08g34130, LOC_Os08g34160, LOC_Os08g34240, LOC_Os08g34270, LOC_Os08g34310, LOC_Os08g34330, LOC_Os08g34340, LOC_Os08g34370, LOC_Os08g34640, LOC_Os08g34690,
LOC_Os08g34740, LOC_Os08g34750, LOC_Os08g34760, LOC_Os08g34790, LOC_Os08g34895, LOC_Os08g34910, LOC_Os08g34940, LOC_Os08g34960, LOC_Os08g34990, LOC_Os08g35040, LOC_Os08g35050, LOC_Os08g35090, LOC_Os08g35130, LOC_Os08g35140, LOC_Os08g35150, LOC_Os08g35180, LOC_Os08g35260, LOC_Os08g35410, LOC_Os08g35430, LOC_Os08g35460, LOC_Os08g35470, LOC_Os08g35530, LOC_Os08g35550, LOC_Os08g35640, LOC_Os08g35700,
LOC_Os08g35750, LOC_Os08g35760, LOC_Os08g35790, LOC_Os08g35830, LOC_Os08g35870, LOC_Os08g35880, LOC_Os08g35920, LOC_Os08g35930, LOC_Os08g35948, LOC_Os08g35960, LOC_Os08g36060, LOC_Os08g36270, LOC_Os08g36320, LOC_Os08g36410, LOC_Os08g36420, LOC_Os08g36470, LOC_Os08g36570, LOC_Os08g36600, LOC_Os08g36660, LOC_Os08g36690, LOC_Os08g36700, LOC_Os08g36760, LOC_Os08g36774, LOC_Os08g36790, LOC_Os08g36800,
LOC_Os08g36810, LOC_Os08g36820, LOC_Os08g36840, LOC_Os08g36850, LOC_Os08g36930, LOC_Os08g36994, LOC_Os08g37020, LOC_Os08g37050, LOC_Os08g37070, LOC_Os08g37080, LOC_Os08g37090, LOC_Os08g37140, LOC_Os08g37240, LOC_Os08g37260, LOC_Os08g37290, LOC_Os08g37310, LOC_Os08g37320, LOC_Os08g37340, LOC_Os08g37345, LOC_Os08g37380, LOC_Os08g37560, LOC_Os08g37590, LOC_Os08g37605, LOC_Os08g37630, LOC_Os08g37680,
LOC_Os08g37700, LOC_Os08g37720, LOC_Os08g37750, LOC_Os08g37760, LOC_Os08g37800, LOC_Os08g37920, LOC_Os08g37940, LOC_Os08g37950, LOC_Os08g37960, LOC_Os08g38000, LOC_Os08g38110, LOC_Os08g38160, LOC_Os08g38190, LOC_Os08g38220, LOC_Os08g38250, LOC_Os08g38280, LOC_Os08g38289, LOC_Os08g38300, LOC_Os08g38320, LOC_Os08g38330, LOC_Os08g38420, LOC_Os08g38490, LOC_Os08g38500, LOC_Os08g38510, LOC_Os08g38520,
LOC_Os08g38570, LOC_Os08g38640, LOC_Os08g38670, LOC_Os08g38690, LOC_Os08g38720, LOC_Os08g38730, LOC_Os08g38790, LOC_Os08g38830, LOC_Os08g38840, LOC_Os08g38860, LOC_Os08g38870, LOC_Os08g38900, LOC_Os08g38950, LOC_Os08g39000, LOC_Os08g39030, LOC_Os08g39050, LOC_Os08g39070, LOC_Os08g39174, LOC_Os08g39200, LOC_Os08g39230, LOC_Os08g39260, LOC_Os08g39430, LOC_Os08g39440, LOC_Os08g39470, LOC_Os08g39480,
LOC_Os08g39490, LOC_Os08g39600, LOC_Os08g39650, LOC_Os08g39670, LOC_Os08g39810, LOC_Os08g39830, LOC_Os08g39880, LOC_Os08g39960, LOC_Os08g39970, LOC_Os08g40000, LOC_Os08g40010, LOC_Os08g40020, LOC_Os08g40030, LOC_Os08g40070, LOC_Os08g40100, LOC_Os08g40110, LOC_Os08g40140, LOC_Os08g40170, LOC_Os08g40180, LOC_Os08g40200, LOC_Os08g40210, LOC_Os08g40240, LOC_Os08g40250, LOC_Os08g40260, LOC_Os08g40270,
LOC_Os08g40350, LOC_Os08g40370, LOC_Os08g40410, LOC_Os08g40555, LOC_Os08g40610, LOC_Os08g40630, LOC_Os08g40720, LOC_Os08g40750, LOC_Os08g40800, LOC_Os08g40820, LOC_Os08g40860, LOC_Os08g40960, LOC_Os08g41000, LOC_Os08g41100, LOC_Os08g41110, LOC_Os08g41260, LOC_Os08g41300, LOC_Os08g41310, LOC_Os08g41320, LOC_Os08g41340, LOC_Os08g41380, LOC_Os08g41410, LOC_Os08g41420, LOC_Os08g41510, LOC_Os08g41520,
LOC_Os08g41540, LOC_Os08g41580, LOC_Os08g41590, LOC_Os08g41600, LOC_Os08g41680, LOC_Os08g41710, LOC_Os08g41740, LOC_Os08g41790, LOC_Os08g41810, LOC_Os08g41840, LOC_Os08g41860, LOC_Os08g41910, LOC_Os08g41920, LOC_Os08g41930, LOC_Os08g41940, LOC_Os08g41980, LOC_Os08g42000, LOC_Os08g42010, LOC_Os08g42020, LOC_Os08g42040, LOC_Os08g42110, LOC_Os08g42140, LOC_Os08g42170, LOC_Os08g42210, LOC_Os08g42240,
LOC_Os08g42290, LOC_Os08g42380, LOC_Os08g42390, LOC_Os08g42430, LOC_Os08g42530, LOC_Os08g42540, LOC_Os08g42550, LOC_Os08g42650, LOC_Os08g42680, LOC_Os08g42690, LOC_Os08g42700, LOC_Os08g42760, LOC_Os08g42770, LOC_Os08g42820, LOC_Os08g42890, LOC_Os08g42910, LOC_Os08g42920, LOC_Os08g42950, LOC_Os08g43040, LOC_Os08g43070, LOC_Os08g43120, LOC_Os08g43130, LOC_Os08g43200, LOC_Os08g43210, LOC_Os08g43220,
LOC_Os08g43290, LOC_Os08g43310, LOC_Os08g43360, LOC_Os08g43410, LOC_Os08g43430, LOC_Os08g43550, LOC_Os08g43570, LOC_Os08g43600, LOC_Os08g43630, LOC_Os08g43690, LOC_Os08g43730, LOC_Os08g44015, LOC_Os08g44030, LOC_Os08g44040, LOC_Os08g44060, LOC_Os08g44124, LOC_Os08g44150, LOC_Os08g44180, LOC_Os08g44190, LOC_Os08g44210, LOC_Os08g44220, LOC_Os08g44240, LOC_Os08g44270, LOC_Os08g44280, LOC_Os08g44300,
LOC_Os08g44310, LOC_Os08g44380, LOC_Os08g44420, LOC_Os08g44440, LOC_Os08g44450, LOC_Os08g44480, LOC_Os08g44500, LOC_Os08g44520, LOC_Os08g44540, LOC_Os08g44560, LOC_Os08g44570, LOC_Os08g44610, LOC_Os08g44650, LOC_Os08g44660, LOC_Os08g44740, LOC_Os08g44800, LOC_Os08g44890, LOC_Os08g44960, LOC_Os08g44980, LOC_Os08g45000, LOC_Os08g45010, LOC_Os08g45040, LOC_Os08g45050, LOC_Os08g45070, LOC_Os08g45120,
LOC_Os08g45130, LOC_Os08g45140, LOC_Os08g45190, LOC_Os09g01050, LOC_Os09g01090, LOC_Os09g01160, LOC_Os09g01280, LOC_Os09g01360, LOC_Os09g01410, LOC_Os09g01500, LOC_Os09g01530, LOC_Os09g01580, LOC_Os09g01590, LOC_Os09g01600, LOC_Os09g01610, LOC_Os09g01620, LOC_Os09g01660, LOC_Os09g01670, LOC_Os09g01680, LOC_Os09g01690, LOC_Os09g01810, LOC_Os09g01900, LOC_Os09g01940, LOC_Os09g02070, LOC_Os09g02120,
LOC_Os09g02200, LOC_Os09g02230, LOC_Os09g02300, LOC_Os09g02330, LOC_Os09g02350, LOC_Os09g02370, LOC_Os09g02420, LOC_Os09g02490, LOC_Os09g02530, LOC_Os09g02630, LOC_Os09g02640, LOC_Os09g02680, LOC_Os09g02690, LOC_Os09g02830, LOC_Os09g02840, LOC_Os09g02870, LOC_Os09g02900, LOC_Os09g03050, LOC_Os09g03110, LOC_Os09g03150, LOC_Os09g03160, LOC_Os09g03210, LOC_Os09g03230, LOC_Os09g03250, LOC_Os09g03330,
LOC_Os09g03350, LOC_Os09g03480, LOC_Os09g03540, LOC_Os09g03580, LOC_Os09g03650, LOC_Os09g03680, LOC_Os09g03690, LOC_Os09g03740, LOC_Os09g03780, LOC_Os09g03790, LOC_Os09g03850, LOC_Os09g03910, LOC_Os09g03980, LOC_Os09g04070, LOC_Os09g04100, LOC_Os09g04250, LOC_Os09g04360, LOC_Os09g04370, LOC_Os09g04380, LOC_Os09g04384, LOC_Os09g04410, LOC_Os09g04450, LOC_Os09g04480, LOC_Os09g04490, LOC_Os09g04500,
LOC_Os09g04508, LOC_Os09g04550, LOC_Os09g04670, LOC_Os09g04720, LOC_Os09g04850, LOC_Os09g04870, LOC_Os09g04910, LOC_Os09g05030, LOC_Os09g05040, LOC_Os09g05070, LOC_Os09g06310, LOC_Os09g06330, LOC_Os09g06634, LOC_Os09g06650, LOC_Os09g06670, LOC_Os09g06760, LOC_Os09g06800, LOC_Os09g06810, LOC_Os09g06880, LOC_Os09g06990, LOC_Os09g07040, LOC_Os09g07050, LOC_Os09g07120, LOC_Os09g07150, LOC_Os09g07290,
LOC_Os09g07330, LOC_Os09g07390, LOC_Os09g07440, LOC_Os09g07480, LOC_Os09g07530, LOC_Os09g07560, LOC_Os09g07570, LOC_Os09g07750, LOC_Os09g07770, LOC_Os09g07780, LOC_Os09g07820, LOC_Os09g07850, LOC_Os09g07900, LOC_Os09g07920, LOC_Os09g07990, LOC_Os09g08000, LOC_Os09g08060, LOC_Os09g08180, LOC_Os09g08190, LOC_Os09g08210, LOC_Os09g08330, LOC_Os09g08350, LOC_Os09g08360, LOC_Os09g08370, LOC_Os09g08379,
LOC_Os09g08400, LOC_Os09g08430, LOC_Os09g08470, LOC_Os09g08480, LOC_Os09g08490, LOC_Os09g08520, LOC_Os09g08550, LOC_Os09g08580, LOC_Os09g08590, LOC_Os09g08620, LOC_Os09g08640, LOC_Os09g08690, LOC_Os09g08730, LOC_Os09g08810, LOC_Os09g08820, LOC_Os09g08970, LOC_Os09g08990, LOC_Os09g09040, LOC_Os09g09210, LOC_Os09g09250, LOC_Os09g09290, LOC_Os09g09310, LOC_Os09g09360, LOC_Os09g09380, LOC_Os09g09430,
LOC_Os09g09450, LOC_Os09g09460, LOC_Os09g09570, LOC_Os09g09650, LOC_Os09g09700, LOC_Os09g09760, LOC_Os09g09790, LOC_Os09g09960, LOC_Os09g10000, LOC_Os09g10020, LOC_Os09g10120, LOC_Os09g10140, LOC_Os09g10160, LOC_Os09g10240, LOC_Os09g10250, LOC_Os09g10290, LOC_Os09g10300, LOC_Os09g10360, LOC_Os09g10400, LOC_Os09g10470, LOC_Os09g10570, LOC_Os09g10610, LOC_Os09g10620, LOC_Os09g10630, LOC_Os09g10670,
LOC_Os09g10690, LOC_Os09g10710, LOC_Os09g10850, LOC_Os09g10860, LOC_Os09g10880, LOC_Os09g10900, LOC_Os09g10910, LOC_Os09g10950, LOC_Os09g10960, LOC_Os09g10970, LOC_Os09g11005, LOC_Os09g11020, LOC_Os09g11050, LOC_Os09g11090, LOC_Os09g11130, LOC_Os09g11160, LOC_Os09g11210, LOC_Os09g11240, LOC_Os09g11250, LOC_Os09g11300, LOC_Os09g11310, LOC_Os09g11350, LOC_Os09g11410, LOC_Os09g11500, LOC_Os09g11540,
LOC_Os09g11550, LOC_Os09g11580, LOC_Os09g11630, LOC_Os09g11700, LOC_Os09g11780, LOC_Os09g11800, LOC_Os09g11830, LOC_Os09g11840, LOC_Os09g11890, LOC_Os09g12020, LOC_Os09g12050, LOC_Os09g12070, LOC_Os09g12080, LOC_Os09g12130, LOC_Os09g12150, LOC_Os09g12180, LOC_Os09g12210, LOC_Os09g12270, LOC_Os09g12310, LOC_Os09g12350, LOC_Os09g12390, LOC_Os09g12500, LOC_Os09g12510, LOC_Os09g12540, LOC_Os09g12550,
LOC_Os09g12560, LOC_Os09g12580, LOC_Os09g12590, LOC_Os09g12600, LOC_Os09g12615, LOC_Os09g12620, LOC_Os09g12680, LOC_Os09g12710, LOC_Os09g12820, LOC_Os09g12900, LOC_Os09g12920, LOC_Os09g12950, LOC_Os09g13110, LOC_Os09g13180, LOC_Os09g13220, LOC_Os09g13230, LOC_Os09g13340, LOC_Os09g13360, LOC_Os09g13420, LOC_Os09g13450, LOC_Os09g13490, LOC_Os09g13600, LOC_Os09g13680, LOC_Os09g13700, LOC_Os09g13760,
LOC_Os09g13850, LOC_Os09g13910, LOC_Os09g13970, LOC_Os09g14050, LOC_Os09g14110, LOC_Os09g14120, LOC_Os09g14160, LOC_Os09g14170, LOC_Os09g14190, LOC_Os09g14240, LOC_Os09g14320, LOC_Os09g14350, LOC_Os09g14400, LOC_Os09g14450, LOC_Os09g14540, LOC_Os09g14550, LOC_Os09g14614, LOC_Os09g14690, LOC_Os09g14750, LOC_Os09g14820, LOC_Os09g14830, LOC_Os09g14860, LOC_Os09g14880, LOC_Os09g14890, LOC_Os09g14950,
LOC_Os09g15150, LOC_Os09g15250, LOC_Os09g15270, LOC_Os09g15310, LOC_Os09g15320, LOC_Os09g15400, LOC_Os09g15510, LOC_Os09g15520, LOC_Os09g15530, LOC_Os09g15540, LOC_Os09g15550, LOC_Os09g15560, LOC_Os09g15590, LOC_Os09g15620, LOC_Os09g15680, LOC_Os09g15700, LOC_Os09g15720, LOC_Os09g15740, LOC_Os09g15750, LOC_Os09g15800, LOC_Os09g15810, LOC_Os09g15830, LOC_Os09g15840, LOC_Os09g15880, LOC_Os09g15970,
LOC_Os09g15980, LOC_Os09g16000, LOC_Os09g16010, LOC_Os09g16070, LOC_Os09g16080, LOC_Os09g16140, LOC_Os09g16160, LOC_Os09g16250, LOC_Os09g16320, LOC_Os09g16380, LOC_Os09g16420, LOC_Os09g16440, LOC_Os09g16500, LOC_Os09g16520, LOC_Os09g16560, LOC_Os09g16610, LOC_Os09g16660, LOC_Os09g16710, LOC_Os09g16720, LOC_Os09g16800, LOC_Os09g16810, LOC_Os09g16870, LOC_Os09g16910, LOC_Os09g16920, LOC_Os09g16940,
LOC_Os09g16990, LOC_Os09g17000, LOC_Os09g17040, LOC_Os09g17120, LOC_Os09g17180, LOC_Os09g17200, LOC_Os09g17270, LOC_Os09g17440, LOC_Os09g17510, LOC_Os09g17620, LOC_Os09g17680, LOC_Os09g17690, LOC_Os09g17700, LOC_Os09g17750, LOC_Os09g17760, LOC_Os09g17780, LOC_Os09g18010, LOC_Os09g18040, LOC_Os09g18050, LOC_Os09g18060, LOC_Os09g18320, LOC_Os09g18400, LOC_Os09g18450, LOC_Os09g18540, LOC_Os09g19136,
LOC_Os09g19150, LOC_Os09g19210, LOC_Os09g19290, LOC_Os09g19390, LOC_Os09g19420, LOC_Os09g19430, LOC_Os09g19460, LOC_Os09g19500, LOC_Os09g19570, LOC_Os09g19580, LOC_Os09g19600, LOC_Os09g19650, LOC_Os09g19700, LOC_Os09g19734, LOC_Os09g19750, LOC_Os09g19760, LOC_Os09g19780, LOC_Os09g19800, LOC_Os09g19830, LOC_Os09g19850, LOC_Os09g19880, LOC_Os09g19900, LOC_Os09g19910, LOC_Os09g19920, LOC_Os09g19940,
LOC_Os09g19950, LOC_Os09g19980, LOC_Os09g19990, LOC_Os09g20020, LOC_Os09g20050, LOC_Os09g20110, LOC_Os09g20210, LOC_Os09g20270, LOC_Os09g20300, LOC_Os09g20310, LOC_Os09g20320, LOC_Os09g20340, LOC_Os09g20350, LOC_Os09g20380, LOC_Os09g20390, LOC_Os09g20410, LOC_Os09g20420, LOC_Os09g20470, LOC_Os09g20490, LOC_Os09g20510, LOC_Os09g20530, LOC_Os09g20540, LOC_Os09g20550, LOC_Os09g20560, LOC_Os09g20570,
LOC_Os09g20590, LOC_Os09g20600, LOC_Os09g20650, LOC_Os09g20660, LOC_Os09g20700, LOC_Os09g20710, LOC_Os09g20740, LOC_Os09g20770, LOC_Os09g20790, LOC_Os09g20810, LOC_Os09g20820, LOC_Os09g20840, LOC_Os09g20870, LOC_Os09g20880, LOC_Os09g20910, LOC_Os09g20960, LOC_Os09g20970, LOC_Os09g21040, LOC_Os09g21050, LOC_Os09g21090, LOC_Os09g21100, LOC_Os09g21110, LOC_Os09g21120, LOC_Os09g21130, LOC_Os09g21150,
LOC_Os09g21160, LOC_Os09g21170, LOC_Os09g21210, LOC_Os09g21240, LOC_Os09g21260, LOC_Os09g21270, LOC_Os09g21320, LOC_Os09g21360, LOC_Os09g21380, LOC_Os09g21410, LOC_Os09g21420, LOC_Os09g21440, LOC_Os09g21460, LOC_Os09g21500, LOC_Os09g21510, LOC_Os09g21590, LOC_Os09g21630, LOC_Os09g21660, LOC_Os09g21670, LOC_Os09g21689, LOC_Os09g21720, LOC_Os09g21790, LOC_Os09g21860, LOC_Os09g21900, LOC_Os09g21910,
LOC_Os09g22080, LOC_Os09g22140, LOC_Os09g22210, LOC_Os09g22280, LOC_Os09g22320, LOC_Os09g22330, LOC_Os09g22420, LOC_Os09g22430, LOC_Os09g22480, LOC_Os09g22490, LOC_Os09g22500, LOC_Os09g22540, LOC_Os09g22550, LOC_Os09g23170, LOC_Os09g23180, LOC_Os09g23200, LOC_Os09g23220, LOC_Os09g23260, LOC_Os09g23290, LOC_Os09g23360, LOC_Os09g23370, LOC_Os09g23399, LOC_Os09g23410, LOC_Os09g23430, LOC_Os09g23440,
LOC_Os09g23480, LOC_Os09g23570, LOC_Os09g23630, LOC_Os09g23640, LOC_Os09g23650, LOC_Os09g23660, LOC_Os09g23690, LOC_Os09g23700, LOC_Os09g23740, LOC_Os09g23770, LOC_Os09g23850, LOC_Os09g23870, LOC_Os09g23880, LOC_Os09g23894, LOC_Os09g23990, LOC_Os09g24050, LOC_Os09g24170, LOC_Os09g24300, LOC_Os09g24320, LOC_Os09g24480, LOC_Os09g24500, LOC_Os09g24560, LOC_Os09g24630, LOC_Os09g24640, LOC_Os09g24660,
LOC_Os09g24670, LOC_Os09g24690, LOC_Os09g24720, LOC_Os09g24730, LOC_Os09g24770, LOC_Os09g24800, LOC_Os09g24840, LOC_Os09g24850, LOC_Os09g24890, LOC_Os09g24940, LOC_Os09g24954, LOC_Os09g25040, LOC_Os09g25050, LOC_Os09g25110, LOC_Os09g25150, LOC_Os09g25210, LOC_Os09g25220, LOC_Os09g25240, LOC_Os09g25310, LOC_Os09g25314, LOC_Os09g25370, LOC_Os09g25390, LOC_Os09g25440, LOC_Os09g25450, LOC_Os09g25460,
LOC_Os09g25470, LOC_Os09g25530, LOC_Os09g25570, LOC_Os09g25580, LOC_Os09g25590, LOC_Os09g25600, LOC_Os09g25620, LOC_Os09g25640, LOC_Os09g25700, LOC_Os09g25740, LOC_Os09g25770, LOC_Os09g25865, LOC_Os09g25880, LOC_Os09g25890, LOC_Os09g25900, LOC_Os09g25910, LOC_Os09g25934, LOC_Os09g25945, LOC_Os09g25950, LOC_Os09g25970, LOC_Os09g26010, LOC_Os09g26040, LOC_Os09g26050, LOC_Os09g26060, LOC_Os09g26110,
LOC_Os09g26130, LOC_Os09g26170, LOC_Os09g26190, LOC_Os09g26230, LOC_Os09g26240, LOC_Os09g26250, LOC_Os09g26270, LOC_Os09g26280, LOC_Os09g26290, LOC_Os09g26320, LOC_Os09g26380, LOC_Os09g26390, LOC_Os09g26400, LOC_Os09g26430, LOC_Os09g26470, LOC_Os09g26480, LOC_Os09g26490, LOC_Os09g26510, LOC_Os09g26580, LOC_Os09g26610, LOC_Os09g26650, LOC_Os09g26670, LOC_Os09g26740, LOC_Os09g26750, LOC_Os09g26760,
LOC_Os09g26780, LOC_Os09g26800, LOC_Os09g26820, LOC_Os09g26890, LOC_Os09g26900, LOC_Os09g26910, LOC_Os09g26999, LOC_Os09g27040, LOC_Os09g27060, LOC_Os09g27090, LOC_Os09g27140, LOC_Os09g27180, LOC_Os09g27190, LOC_Os09g27200, LOC_Os09g27240, LOC_Os09g27250, LOC_Os09g27370, LOC_Os09g27380, LOC_Os09g27390, LOC_Os09g27410, LOC_Os09g27430, LOC_Os09g27460, LOC_Os09g27470, LOC_Os09g27540, LOC_Os09g27550,
LOC_Os09g27610, LOC_Os09g27620, LOC_Os09g27640, LOC_Os09g27690, LOC_Os09g27734, LOC_Os09g27740, LOC_Os09g27744, LOC_Os09g27850, LOC_Os09g27880, LOC_Os09g27900, LOC_Os09g27980, LOC_Os09g28019, LOC_Os09g28050, LOC_Os09g28090, LOC_Os09g28250, LOC_Os09g28270, LOC_Os09g28320, LOC_Os09g28440, LOC_Os09g28489, LOC_Os09g28560, LOC_Os09g28610, LOC_Os09g28750, LOC_Os09g28760, LOC_Os09g28810, LOC_Os09g28820,
LOC_Os09g28850, LOC_Os09g28940, LOC_Os09g29050, LOC_Os09g29060, LOC_Os09g29080, LOC_Os09g29150, LOC_Os09g29170, LOC_Os09g29190, LOC_Os09g29270, LOC_Os09g29350, LOC_Os09g29370, LOC_Os09g29404, LOC_Os09g29420, LOC_Os09g29430, LOC_Os09g29500, LOC_Os09g29550, LOC_Os09g29570, LOC_Os09g29630, LOC_Os09g29680, LOC_Os09g29730, LOC_Os09g29750, LOC_Os09g29760, LOC_Os09g29790, LOC_Os09g29800, LOC_Os09g29910,
LOC_Os09g29940, LOC_Os09g29950, LOC_Os09g29990, LOC_Os09g30030, LOC_Os09g30040, LOC_Os09g30060, LOC_Os09g30140, LOC_Os09g30170, LOC_Os09g30190, LOC_Os09g30200, LOC_Os09g30210, LOC_Os09g30240, LOC_Os09g30290, LOC_Os09g30300, LOC_Os09g30310, LOC_Os09g30360, LOC_Os09g30410, LOC_Os09g30412, LOC_Os09g30466, LOC_Os09g30478, LOC_Os09g30498, LOC_Os09g31031, LOC_Os09g31050, LOC_Os09g31060, LOC_Os09g31120,
LOC_Os09g31140, LOC_Os09g31180, LOC_Os09g31190, LOC_Os09g31210, LOC_Os09g31300, LOC_Os09g31310, LOC_Os09g31350, LOC_Os09g31434, LOC_Os09g31438, LOC_Os09g31442, LOC_Os09g31458, LOC_Os09g31462, LOC_Os09g31482, LOC_Os09g31486, LOC_Os09g31490, LOC_Os09g31498, LOC_Os09g31518, LOC_Os09g31522, LOC_Os09g31950, LOC_Os09g31990, LOC_Os09g32020, LOC_Os09g32025, LOC_Os09g32040, LOC_Os09g32080, LOC_Os09g32095,
LOC_Os09g32120, LOC_Os09g32130, LOC_Os09g32140, LOC_Os09g32169, LOC_Os09g32190, LOC_Os09g32240, LOC_Os09g32250, LOC_Os09g32274, LOC_Os09g32290, LOC_Os09g32300, LOC_Os09g32350, LOC_Os09g32360, LOC_Os09g32370, LOC_Os09g32430, LOC_Os09g32440, LOC_Os09g32470, LOC_Os09g32500, LOC_Os09g32510, LOC_Os09g32520, LOC_Os09g32540, LOC_Os09g32570, LOC_Os09g32620, LOC_Os09g32650, LOC_Os09g32660, LOC_Os09g32690,
LOC_Os09g32710, LOC_Os09g32750, LOC_Os09g32760, LOC_Os09g32800, LOC_Os09g32830, LOC_Os09g32850, LOC_Os09g32860, LOC_Os09g32890, LOC_Os09g32920, LOC_Os09g32930, LOC_Os09g32940, LOC_Os09g32944, LOC_Os09g32948, LOC_Os09g32968, LOC_Os09g32972, LOC_Os09g32976, LOC_Os09g33450, LOC_Os09g33480, LOC_Os09g33540, LOC_Os09g33559, LOC_Os09g33610, LOC_Os09g33740, LOC_Os09g33770, LOC_Os09g33820, LOC_Os09g33830
